# Carbapenem biosynthesis - Roseicyclus marinus
KEGG pathway rmai00332
Organism: Roseicyclus marinus (Prokaryotes > Bacteria > Alphaproteobacteria > Roseicyclus)
Derived from the reference map by orthology, which does not show that the pathway is active here.
Class: Metabolism > Biosynthesis of other secondary metabolites

Carbapenems are broad-spectrum beta-lactam antibiotics, which are often considered as the antibiotics of last resort. A naturally occurring carbapenem, thienamycin, was first discovered in Streptomyces cattleya. This diagram shows how a simple carbapenem, carbapenem-3-carboxylate, is synthesized from malonyl-CoA and pyrroline-5-carboxylate. For structurally complex carbapenems, such as thienamycin, olivanic acid, epi-thienamycin and carbapenems of the OA-6129 group, uncertainty remains about the mechanism and timing for the inversion of the C-5 carbapenam bridgehead, the desaturation of the C-2/C-3 bond and the attachment of the C-2 and C-6 side chains.

[Reactions]
L-Glutamate => L-Glutamyl 5-phosphate. ATP + L-Glutamate <=> ADP + L-Glutamyl 5-phosphate (R00239, EC 2.7.2.11). Catalysed by glutamate 5-kinase: proB (MACH21_16100).
L-Glutamyl 5-phosphate => L-Glutamate 5-semialdehyde. L-Glutamate 5-semialdehyde + Orthophosphate + NADP+ <=> L-Glutamyl 5-phosphate + NADPH + H+ (R03313, EC 1.2.1.41). Catalysed by glutamate-5-semialdehyde dehydrogenase: proA (MACH21_16080).

[Compounds on the reference map, across all species]
CoA; L-Glutamate; Malonyl-CoA; L-Proline; Pantetheine; Pantetheine 4'-phosphate; L-Glutamate 5-semialdehyde; L-Glutamyl 5-phosphate; (S)-1-Pyrroline-5-carboxylate; Thienamycin; (5R)-Carbapen-2-em-3-carboxylate; Epithienamycin E; (2S,5S)-trans-Carboxymethylproline; (3S,5S)-Carbapenam-3-carboxylic acid; 8-Dehydroxythienamycin; Northienamycin; PS-5; OA-6129 B1; OA-6129 B2; N-Acetylthienamycin; Epithienamycin F; OA-6129 A; OA-6129 C; MM 4550; Deacetylepithienamycin F; C20818; C20819; 2,3-Dihydrothienamycin; C20821; C20822; C20823; (2R,3R,5R)-2-(S-Pantetheinyl)-carbapenam-3-carboxylate; (2R,3R,5S,6R)-6-(Methyl)-2-(S-pantetheinyl)-carbapenam-3-carboxylate; (2R,3R,5S,6R)-6-(Ethyl)-2-(S-pantetheinyl)-carbapenam-3-carboxylate; C23073

[Related pathways]
Arginine and proline metabolism
